Pyridoxine 5'-phosphate biosynthesis in Dyella dinghuensis

Class: Cofactor biosynthesis. Proteins placed by automatic annotation (unreviewed entries).

Sub-pathway: pyridoxine 5'-phosphate from D-erythrose 4-phosphate
Step 3 of 5: phosphoserine transaminase (EC 2.6.1.52). Genes: serC (EKH79_02670, A0A3S0RGE5)
  O-phospho-L-serine + 2-oxoglutarate = 3-phosphooxypyruvate + L-glutamate [RHEA:14329]
  4-(phosphooxy)-L-threonine + 2-oxoglutarate = (R)-3-hydroxy-2-oxo-4-phosphooxybutanoate + L-glutamate [RHEA:16573]
Step 4 of 5: 4-hydroxythreonine-4-phosphate dehydrogenase (EC 1.1.1.262). Genes: pdxA (EKH79_14535, A0A432LQW0)
  4-(phosphooxy)-L-threonine + NAD(+) = 3-amino-2-oxopropyl phosphate + CO2 + NADH [RHEA:32275]
Step 5 of 5: pyridoxine 5'-phosphate synthase (EC 2.6.99.2). Genes: pdxJ (EKH79_13020, A0A432LSP3)
  3-amino-2-oxopropyl phosphate + 1-deoxy-D-xylulose 5-phosphate = pyridoxine 5'-phosphate + phosphate + 2 H2O + H(+) [RHEA:15265]
